Pathway: Histidine metabolism - Anaeromyxobacter oryzae
KEGG pathway aory00340
Organism: Anaeromyxobacter oryzae (Prokaryotes > Bacteria > Myxococcota > Anaeromyxobacter)
Projected from a reference pathway through KEGG orthologs, so not all of it need apply to this organism.
Class: Metabolism > Amino acid metabolism

## Histidine biosynthesis, PRPP => histidine (module M00026, partly present)
(1) 5-Phospho-alpha-D-ribose 1-diphosphate <=> 1-(5-Phospho-D-ribosyl)-ATP. 1-(5-Phospho-D-ribosyl)-ATP + Diphosphate <=> ATP + 5-Phospho-alpha-D-ribose 1-diphosphate (R01071, EC 2.4.2.17). Catalysed by ATP phosphoribosyltransferase: hisG2 (AMOR_21050); ATP phosphoribosyltransferase regulatory subunit: AMOR_51680.
(2) 1-(5-Phospho-D-ribosyl)-ATP => Phosphoribosyl-AMP. 1-(5-Phospho-D-ribosyl)-ATP + H2O <=> Phosphoribosyl-AMP + Diphosphate (R04035, EC 3.6.1.31). Catalysed by phosphoribosyl-ATP pyrophosphohydrolase: AMOR_33730.
(3) Phosphoribosyl-AMP => 5-(5-Phospho-D-ribosylaminoformimino)-1-(5-phosphoribosyl)-imidazole-4-carboxamide. Reaction R04037. No gene is listed for this step.
(4) 5-(5-Phospho-D-ribosylaminoformimino)-1-(5-phosphoribosyl)-imidazole-4-carboxamide <=> N-(5'-Phospho-D-1'-ribulosylformimino)-5-amino-1-(5''-phospho-D-ribosyl)-4-imidazolecarboxamide (R04640, EC 5.3.1.16). Catalysed by phosphoribosylformimino-5-aminoimidazole carboxamide ribotide isomerase: hisA (AMOR_33710).
(5) N-(5'-Phospho-D-1'-ribulosylformimino)-5-amino-1-(5''-phospho-D-ribosyl)-4-imidazolecarboxamide => D-erythro-1-(Imidazol-4-yl)glycerol 3-phosphate. N-(5'-Phospho-D-1'-ribulosylformimino)-5-amino-1-(5''-phospho-D-ribosyl)-4-imidazolecarboxamide + L-Glutamine <=> D-erythro-1-(Imidazol-4-yl)glycerol 3-phosphate + 1-(5'-Phosphoribosyl)-5-amino-4-imidazolecarboxamide + L-Glutamate (R04558, EC 4.3.2.10). Catalysed by imidazole glycerol-phosphate synthase subunit HisF: hisF (AMOR_33720); imidazole glycerol-phosphate synthase subunit HisH: hisH (AMOR_33700).
(6) D-erythro-1-(Imidazol-4-yl)glycerol 3-phosphate => 3-(Imidazol-4-yl)-2-oxopropyl phosphate. D-erythro-1-(Imidazol-4-yl)glycerol 3-phosphate <=> 3-(Imidazol-4-yl)-2-oxopropyl phosphate + H2O (R03457, EC 4.2.1.19). Catalysed by imidazoleglycerol-phosphate dehydratase: hisB (AMOR_33690).
(7) 3-(Imidazol-4-yl)-2-oxopropyl phosphate <=> L-Histidinol phosphate. L-Histidinol phosphate + 2-Oxoglutarate <=> 3-(Imidazol-4-yl)-2-oxopropyl phosphate + L-Glutamate (R03243, EC 2.6.1.9). Catalysed by histidinol-phosphate aminotransferase: hisC_1 (AMOR_28890), hisC_2 (AMOR_53630).
(8) L-Histidinol phosphate => L-Histidinol. L-Histidinol phosphate + H2O <=> L-Histidinol + Orthophosphate (R03013, EC 3.1.3.15). Catalysed by histidinol-phosphatase: AMOR_51950.
(9) L-Histidinol => L-Histidinal. L-Histidinol + NAD+ <=> L-Histidinal + NADH + H+ (R03012, EC 1.1.1.23). Catalysed by histidinol dehydrogenase: hisD (AMOR_33680).
(10) L-Histidinal => L-Histidine. L-Histidinal + H2O + NAD+ <=> L-Histidine + NADH + H+ (R01163, EC 1.1.1.23). Catalysed by histidinol dehydrogenase: hisD.

## Histidine degradation, histidine => N-formiminoglutamate => glutamate (module M00045, partly present)
(1) L-Histidine => Urocanate. L-Histidine <=> Urocanate + Ammonia (R01168, EC 4.3.1.3). Catalysed by histidine ammonia-lyase: hutH (AMOR_56600).
(2) Urocanate => 4-Imidazolone-5-propanoate. 4-Imidazolone-5-propanoate <=> Urocanate + H2O (R02914, EC 4.2.1.49). Catalysed by urocanate hydratase: hutU (AMOR_53570).
(3) 4-Imidazolone-5-propanoate => N-Formimino-L-glutamate. 4-Imidazolone-5-propanoate + H2O <=> N-Formimino-L-glutamate (R02288, EC 3.5.2.7). Catalysed by imidazolonepropionase: hutI (AMOR_53560).
(4) N-Formimino-L-glutamate => N-Formyl-L-glutamate. Reaction R02286. No gene is listed for this step.
(5) N-Formyl-L-glutamate => L-Glutamate. Reaction R00525. No gene is listed for this step.

## Further reactions
  L-Histidine => Hercynine. L-Histidine + 3 S-Adenosyl-L-methionine + H+ <=> Hercynine + 3 S-Adenosyl-L-homocysteine (R01169, EC 2.1.1.44). Catalysed by L-histidine Nalpha-methyltransferase: AMOR_52630.
